EMBL GEMs Brevibacillus choshinensis DSM 8552: Fatty Acid Degradation
Organism: Brevibacillus choshinensis DSM 8552
3 reactions and 8 genes.
The model file names no subsystems; reactions are grouped by the subsystem or pathway that their identifiers have in BiGG, VMH, KEGG or MetaCyc, so a group may be only a fragment of its pathway.

reaction | equation | compartment | EC | gene rule | PMID
Acyl-CoA dehydrogenase (butanoyl-CoA) | Crotonoyl-CoA + H+ + Nicotinamide adenine dinucleotide - reduced → Butanoyl-CoA + Nicotinamide adenine dinucleotide | cytosol | 1.3.99.2 | WP_055743281.1 or WP_055745064.1 or WP_055745283.1 or WP_055745724.1 or WP_055745725.1 | -
Acyl-CoA dehydrogenase (hexanoyl-CoA) | H+ + Trans-Hex-2-enoyl-CoA + Nicotinamide adenine dinucleotide - reduced → Hexanoyl-CoA (n-C6:0CoA) + Nicotinamide adenine dinucleotide | cytosol | 1.3.1.44 | WP_055745724.1 or WP_055745725.1 | -
Fatty acid  CoA ligase  tetradecanoate | ATP + Coenzyme A + Tetradecanoate (n-C14:0) → AMP + Diphosphate + Tetradecanoyl-CoA (n-C14:0CoA) | cytosol | - | WP_055742963.1 or WP_055743653.1 or WP_055744257.1 | -